Butanoate metabolism in Arenimonas metalli CF5 1
Subsystem of EMBL GEMs Arenimonas metalli CF5 1, a genome-scale metabolic model of Arenimonas metalli CF5 1. It holds 3 reactions and 2 genes.
The model file names no subsystems; reactions are grouped by the subsystem or pathway that their identifiers have in BiGG, VMH, KEGG or MetaCyc, so a group may be only a fragment of its pathway.

- Nicotinamide adenine dinucleotide + R Acetoin -> H+ + Nicotinamide adenine dinucleotide - reduced + Diacetyl in the cytosol. Acetoin dehydrogenase (EC 1.1.1.303), encoded by WP_034214361.1.
- Nicotinamide adenine dinucleotide phosphate + R Acetoin -> H+ + Nicotinamide adenine dinucleotide phosphate - reduced + Diacetyl in the cytosol. Acetoin dehydrogenase, encoded by WP_034214361.1.
- CO2 + H2O <-> H+ + Bicarbonate in the cytosol. HCO3 equilibration reaction (EC 4.2.1.1), encoded by WP_034210967.1 (can also be spontaneous).

Genes: WP_034214361.1, WP_034210967.1